Carbohydrate-active enzymes of one genome, by CAZy family (locus or protein name [GenBank protein]).
Glycoside Hydrolases (GH) in 51 proteins; GlycosylTransferases (GT) in 40 proteins; Carbohydrate Esterases (CE) in 4 proteins; Carbohydrate-Binding Modules (CBM) in 10 proteins

GH1 (3): U0009_04760 [WQD98542.1]; U0009_03950 (BglA) [WQD98388.1]; U0009_06020 [WQD98763.1]
GH2 (2): U0009_16410 [WQD96709.1]; U0009_03060 (EbgA) [WQD98216.1]
GH3 (2): U0009_12535 (NagZ) [WQD95969.1]; U0009_07635 (BglX) [WQD99066.1]
GH4 (2): U0009_12095 [WQD95887.1]; U0009_00090 [WQD97668.1]
GH8 (1): U0009_00940 (BcsZ) [WQD97827.1]
GH13 (5): U0009_18725 (TreC) [WQD97144.1]; U0009_10475 [WQD99589.1]; U0009_18750 [WQD97149.1]; U0009_08760 (AmyA) [WQD99270.1]; U0009_00710 (MalS) [WQD97784.1]
GH18+CBM5+CBM5 (1): U0009_13820 [WQD96218.1]
GH19+CBM73 (1): U0009_13810 [WQD96216.1]
GH23 (5): U0009_05725 (MltF) [WQD98710.1]; U0009_09540 (EmtA) [WQD99420.1]; U0009_03630 (MltC) [WQD99685.1]; U0009_18160 (SltY) [WQD97038.1]; U0009_13815 (IagB) [WQD96217.1]
GH23+CBM50+CBM50 (1): U0009_17085 (MltD) [WQD96837.1]
GH31 (2): U0009_14140 [WQD96281.1]; U0009_20760 [WQD97516.1]
GH37 (2): U0009_01005 [WQD97840.1]; U0009_09590 [WQD99430.1]
GH38 (2): U0009_14625 (MngB) [WQD96371.1]; U0009_18745 [WQD97148.1]
GH43 (1): U0009_17575 [WQD96925.1]
GH63 (1): U0009_03040 (YgjK) [WQD98212.1]
GH65 (1): U0009_10510 [WQD99596.1]
GH73 (1): U0009_12660 (FlgJ) [WQD95994.1]
GH77 (1): U0009_01525 (MalQ) [WQD97936.1]
GH88 (2): U0009_03335 [WQD98268.1]; U0009_14745 [WQD96394.1]
GH102 (1): U0009_04300 (MltA) [WQD98452.1]
GH103 (1): U0009_04835 (MltB) [WQD98557.1]
GH105 (1): U0009_09075 [WQD99329.1]
GH154 (2): U0009_14755 [WQD96396.1]; U0009_03325 [WQD98266.1]
GH186 (2): U0009_12820 (MdoG) [WQD96026.1]; U0009_10800 [WQD99651.1]
GHnc (5): U0009_22205 [WQD99962.1]; U0009_00140 [WQD97678.1]; U0009_22120 [WQD99856.1]; U0009_00715 [WQD97785.1]; U0009_12585 (YceG) [WQD95979.1]
GT2 (8): U0009_12815 (MdoH) [WQD96025.1]; U0009_16675 [WQD96759.1]; U0009_01190 [WQD97875.1]; U0009_00930 (BcsA) [WQD97825.1]; U0009_07915 (WcaE) [WQD99119.1]; U0009_00525 [WQD97749.1]; U0009_07895 (WcaA) [WQD99115.1]; U0009_00485 [WQD97741.1]
GT2+GT25 (1): U0009_16690 [WQD96762.1]
GT4 (3): U0009_07970 (WcaL) [WQD99128.1]; U0009_07940 (WcaI) [WQD99122.1]; U0009_00455 [WQD97735.1]
GT5 (1): U0009_01485 (GlgA) [WQD97928.1]
GT8 (3): U0009_00475 [WQD97739.1]; U0009_00470 [WQD97738.1]; U0009_00465 [WQD97737.1]
GT9 (3): U0009_00480 (RfaQ) [WQD97740.1]; U0009_00500 (RfaF) [WQD97744.1]; U0009_00495 (RfaC) [WQD97743.1]
GT19 (1): U0009_17225 (LpxB) [WQD96859.1]
GT20 (1): U0009_08960 (OtsA) [WQD99307.1]
GT26 (1): U0009_21140 (WecG) [WQD97579.1]
GT28 (1): U0009_17675 (MurG) [WQD96945.1]
GT30 (1): U0009_00450 (WaaA) [WQD97734.1]
GT35 (2): U0009_01490 (GlgP) [WQD97929.1]; U0009_01520 (MalP) [WQD97935.1]
GT41 (1): U0009_08785 [WQD99275.1]
GT51 (4): U0009_17385 (MrcB) [WQD96890.1]; U0009_02495 (MtgA) [WQD98111.1]; U0009_05875 (PbpC) [WQD98739.1]; U0009_01615 (MrcA) [WQD97954.1]
GT52 (1): U0009_00175 [WQD97684.1]
GT56 (1): U0009_21150 [WQD97581.1]
GT111 (1): U0009_08000 [WQD99134.1]
GT119 (2): U0009_15075 (MrdB) [WQD96451.1]; U0009_17680 (FtsW) [WQD96946.1]
GT120 (1): U0009_21145 (WzyE) [WQD97580.1]
GT121 (1): U0009_00490 [WQD97742.1]
GTnc (1): U0009_07905 (WcaC) [WQD99117.1]
CE8 (1): U0009_14410 [WQD96335.1]
CE9 (2): U0009_14915 (NagA) [WQD96427.1]; U0009_02825 (NagA) [WQD98172.1]
CE11 (1): U0009_17645 (LpxC) [WQD96939.1]
CBM34+GH13 (1): U0009_16180 (MalZ) [WQD96663.1]
CBM48+GH13 (2): U0009_01475 (GlgX) [WQD97926.1]; U0009_01470 (GlgB) [WQD97925.1]
CBM50 (4): U0009_09170 (MepM) [WQD99348.1]; U0009_04620 (NlpD) [WQD98515.1]; U0009_04020 (ActS) [WQD98401.1]; U0009_05025 (LysM) [WQD98588.1]

This is Citrobacter koseri HAMBI_1287.